One subsystem of EMBL GEMs Marininema halotolerans DSM 45789, a genome-scale metabolic model of Marininema halotolerans DSM 45789: 3 reactions and 2 genes.
The model file names no subsystems; reactions are grouped by the subsystem or pathway that their identifiers have in BiGG, VMH, KEGG or MetaCyc, so a group may be only a fragment of its pathway.

reaction | equation | compartment | EC | gene rule | PMID
3-oxoadipate enol-lactone hydrolase | H2O + 5-Oxo-4,5-dihydrofuran-2-acetate => H+ + 3-Oxoadipate | cytosol | 3.1.1.24 | WP_091833722.1 or WP_091834314.1 | -
Protocatechuate 3 4 dioxygenase | O2 + 3,4-Dihydroxybenzoate => 2 H+ + Cis,cis-Butadiene-1,2,4-tricarboxylate | cytosol | 1.13.11.3 | - | -
MUCCY kt | H+ + Cis,cis-Butadiene-1,2,4-tricarboxylate => 4-Carboxymuconolactone | cytosol | 5.5.1.2 | - | -

Genes: WP_091833722.1, WP_091834314.1

Subsystem: Aromatic Compounds Degradation, B Ketoadipate pathway